Protein pupylation in Mycobacterium adipatum

Class: Protein modification. Proteins placed by automatic annotation (unreviewed entries).

Other members. Genes: pafA (A7U43_16660, A0A172UNW6)
